Organism: Arabidopsis thaliana
Source: MapMan bin assignment (MapMan store resource 532)

Component TAF5 (1):
TAF5

Component TAF6 (2):
TAF6B, TAFII59

Component TAF9 (1):
TAFII21

Component TAF10 (1):
- TAFII15 (TBP-associated factor II 15)

Component TAF12 (2):
- EER4 (Transcription initiation factor TFIID subunit A)
- TAF12 (TBP-associated factor 12)

MapMan bin: RNA biosynthesis > RNA polymerase II-dependent transcription > transcription co-activation > TAF module shared with SAGA/TFIId complexes
Identifier: 15.3.4.1
Parent bin: RNA biosynthesis > RNA polymerase II-dependent transcription > transcription co-activation
Child terms with annotated genes: RNA biosynthesis > RNA polymerase II-dependent transcription > transcription co-activation > TAF module shared with SAGA/TFIId complexes > component TAF5 (1); RNA biosynthesis > RNA polymerase II-dependent transcription > transcription co-activation > TAF module shared with SAGA/TFIId complexes > component TAF6 (2); RNA biosynthesis > RNA polymerase II-dependent transcription > transcription co-activation > TAF module shared with SAGA/TFIId complexes > component TAF9 (1); RNA biosynthesis > RNA polymerase II-dependent transcription > transcription co-activation > TAF module shared with SAGA/TFIId complexes > component TAF10 (1); RNA biosynthesis > RNA polymerase II-dependent transcription > transcription co-activation > TAF module shared with SAGA/TFIId complexes > component TAF12 (2)
